Taurine and hypotaurine metabolism in Brucella oryzae
Subsystem of 335286.3 (emmamglass/ProbioticsAndWomensHealth), a genome-scale metabolic model of Brucella oryzae. It holds 5 reactions and 6 genes.
The model file names no subsystems; reactions are grouped by the subsystem or pathway that their identifiers have in BiGG, VMH, KEGG or MetaCyc, so a group may be only a fragment of its pathway.
Identifiers like oan:Oant_4407 are KEGG genes, often of other species, which seem to stand in for this genome's matching genes.

1. (5-L-Glutamyl)-Peptide:Taurine 5-Glutamyltransferase, EC 2.3.2.2
   Taurine + (5-L-Glutamyl)-peptide ⇌ 5-Glutamyl-taurine + Peptide  (cytosol)
   Genes: oan:Oant_4407 or roo:G5S37_31785

2. Acetyl-Coa:Phosphate Acetyltransferase, EC 2.3.1.8
   Phosphate + Acetyl-CoA ⇌ Acetylphosphate + CoA  (cytosol)
   Genes: oan:Oant_3501

3. Acetate Kinase (Ec:2.7.2.1), EC 2.7.2.15
   ATP + Acetate ⇌ ADP + Acetylphosphate  (cytosol)
   Genes: achr:C2U31_11105

4. Taurine:ferricytochrome-c oxidoreductase (deaminating), EC 1.4.2.-
   H2O + 2 Cytochrome c3+ + Taurine ⇌ NH3 + 2 H+ + 2 Cytochrome c2+ + Sulfoacetaldehyde  (cytosol)
   Genes: rde:RD1_0829

5. Acetyl-Phosphate:Sulfite S-Acetyltransferase (Acyl-Phosphate, EC 2.3.3.15
   Sulfoacetaldehyde + Phosphate → Sulfite + Acetylphosphate  (cytosol)
   Genes: oan:Oant_3502

Genes: oan:Oant_4407, roo:G5S37_31785, oan:Oant_3501, achr:C2U31_11105, oan:Oant_3502, rde:RD1_0829